IAA biosynthesis VI (via indole-3-acetamide)

Organism: Arachis ipaensis
Source: Plant Reactome R-AIP-1119388; GO: obsolete indoleacetic acid biosynthetic process via tryptophan (GO:0009848)

Inferred computationally, by protein orthology, from the curated rice pathway; names of forms and residue numbers follow that pathway's proteins.

Parent pathway: Hormone signaling, transport, and metabolism

Steps:

(1) indole acetamide hydrolase/amidase
indole-3-acetamide + H2O => IAA + NH3
Takes place in: cytosol
Catalysed by: Araip.43Q6Z, amidase activity (EC 3.5.1.4)
Where:
  IAA = indole-3-acetic acid

Participating genes (1): Araip.43Q6Z